Protein lipoylation via endogenous pathway in Plesiocystis pacifica SIR-1

Class: Protein modification. Proteins placed by automatic annotation (unreviewed entries).

Sub-pathway: protein N(6)-(lipoyl)lysine from octanoyl-[acyl-carrier-protein]
Step 1 of 2: lipoyl(octanoyl) transferase (EC 2.3.1.181). Genes: PPSIR1_08801 (A6G7D7)
  octanoyl-[ACP] + L-lysyl-[protein] = N(6)-octanoyl-L-lysyl-[protein] + holo-[ACP] + H(+) [RHEA:17665]
Step 2 of 2: lipoyl synthase (EC 2.8.1.8). Genes: lipA (PPSIR1_09291, A6GIK5)
  [[Fe-S] cluster scaffold protein carrying a second [4Fe-4S](2+) cluster] + N(6)-octanoyl-L-lysyl-[protein] + 2 oxidized [2Fe-2S]-[ferredoxin] + 2 S-adenosyl-L-methionine + 4 H(+) = [[Fe-S] cluster scaffold protein] + N(6)-[(R)-dihydrolipoyl]-L-lysyl-[protein] + 4 Fe(3+) + 2 hydrogen sulfide + 2 5'-deoxyadenosine + 2 L-methionine + 2 reduced [2Fe-2S]-[ferredoxin] [RHEA:16585]
